Organism: Cupriavidus alkaliphilus. Proteins placed by automatic annotation (unreviewed entries).

Member: thymidylate synthase (EC 2.1.1.45). Genes: thyA (FHX61_000594, A0A7W4V7Q4)
  dUMP + (6R)-5,10-methylene-5,6,7,8-tetrahydrofolate = 7,8-dihydrofolate + dTMP [RHEA:12104]

Pathway: dTTP biosynthesis (pyrimidine metabolism) in Cupriavidus alkaliphilus.
